External stimuli response > pathogen > pattern-triggered immunity (PTI) network > bacterial elicitor response > protein kinase (PCRK)
Glycine max, MapMan bin assignment (PLAZA 5.0)

Identifier: 26.9.1.1.3
Parent bin: External stimuli response > pathogen > pattern-triggered immunity (PTI) network > bacterial elicitor response

Genes assigned to this bin (6):
LOC100305438, LOC100817276, LOC100790026, LOC100813060, LOC100811825, LOC100305425
